A KEGG organism pathway
Organism: Symphalangus syndactylus (siamang) (Eukaryotes > Animals > Mammals > Primates)
Projected from a reference pathway through KEGG orthologs, so not all of it need apply to this organism.

## Interactions and regulation (reference wiring, genes placed by orthology)
  Acetylcholine activates CHRM1 group (CHRM1, CHRM2, CHRM3, CHRM4, CHRM5).
  L-Adrenaline/L-Noradrenaline activates ADRA1A group (ADRA1A, ADRA1B, ADRA1D, ADRA2A, ADRA2B, ADRA2C, ADRB1, ADRB2, ADRB3).
  Dopamine activates DRD1 group (DRD1, DRD2, DRD3, DRD4, DRD5).
  GHRL activates GHSR.
  KISS1 activates KISS1R.
  POMC activates MC2R/MC3R/MC4R.
  F2 group (F2, PLG, CTSG, 129485106 [PRSS1_2_3], 129485107 [PRSS1_2_3], 129485108 [PRSS1_2_3], 129485111 [PRSS1_2_3], 129485112 [PRSS1_2_3]) activates F2R group (F2R, F2RL1, F2RL2, F2RL3).
  UTS2/UTS2B activates UTS2R.
  AVP activates AVPR1A/AVPR1B/AVPR2.
  Anandamide/2-Arachidonoylglycerol activates CNR1/CNR2.
  2-Acetyl-1-alkyl-sn-glycero-3-phosphocholine activates PTAFR.
  CALCA group (CALCA, CALCB, ADM, IAPP) activates CALCR/CALCRL.
  CRH group (CRH, UCN, UCN2, UCN3) activates CRHR1/CRHR2.
  Calcitonin activates CALCR/CALCRL.
  SLURP1 group (SLURP1, SLURP2, LYPD6, LYPD6B, LYNX1) activates CHRNA1 group (CHRNA1, CHRNA2, CHRNA3, CHRNA4, CHRNA5, CHRNA6, CHRNA7, CHRNA9, CHRNA10, CHRNB1, CHRNB2, CHRNB3, CHRNB4, CHRND, CHRNE, CHRNG).
  N-Acetylaspartylglutamate activates GRIN1 group (GRIN1, GRIN2A, GRIN2B, GRIN2C, GRIN2D, GRIN3A, GRIN3B).
  4-Aminobutanoate activates GABRA2 group (GABRA2, GABRA4, GABRA3, GABRA5, GABRA1, GABRA6, GABRB1, GABRB3, GABRB2, GABRD, GABRE, GABRG1, GABRG3, GABRG2, GABRP, GABRR1, GABRR2, GABRR3, GABRQ).
  Acetylcholine activates CHRNA1 group.
  Serotonin activates HTR1A group (HTR1A, HTR1E, HTR1F, HTR1D, HTR1B, HTR2A, HTR2C, HTR2B, HTR4, HTR5A, HTR6, HTR7, 129472602 [HTR5]).
  Histamine activates HRH1/HRH2/HRH3.
  MLN activates MLNR.
  NMU/NMS activates NMUR1/NMUR2.
  NPVF activates NPFFR1/NPFFR2.
  PRLH activates PRLHR.
  PMCH/129465061 [PMCH] activates MCHR1/MCHR2.
  GNRH1/129474087 [GNRH] activates GNRHR/134734209 [GNRHR].
  TRH activates TRHR.
  GIP activates GIPR.
  GCG activates GCGR.
  GCG activates GLP1R/GLP2R.
  ATP/UTP/ADP activates P2RX2 group (P2RX2, P2RX3, P2RX4, P2RX5, P2RX7, P2RX6).
  L-Glutamate activates GRIA1 group (GRIA1, GRIA2, GRIA3, GRIA4, GRIK1, GRIK2, GRIK3, GRIK4, GRIK5, GRID1, GRID2, GRIN1, GRIN2A, GRIN2B, GRIN2C, GRIN2D, GRIN3A, GRIN3B).
  L-Aspartate activates GRIA1 group.
  L-Cysteate activates GRIA1 group.
  L-Homocysteic acid activates GRIA1 group.
  APELA activates APLNR.
  AGT activates AGTR1/AGTR2.
  APLN activates APLNR.
  NPY/PPY activates NPY1R group (NPY1R, NPY5R, GPR83, 129480221 [NPY4R], 129480285 [NPY4R]).
  NPB activates NPBWR1/NPBWR2.
  NPS activates NPSR1.
  FSHB/CGA activates FSHR.
  LHB/CGA activates LHCGR.
  TSHB/CGA activates TSHR.
  GPHA2/GPHB5 activates TSHR.
  Melatonin activates MTNR1A/MTNR1B/GPR50.
  1-Acyl-sn-glycerol 3-phosphate activates LPAR4 group (LPAR4, LPAR1, LPAR2, LPAR3).
  GHRH activates GHRHR.
  PTH/PTH2 activates PTH1R/PTH2R.
  ADCYAP1 activates ADCYAP1R1.
  Glycine activates GLRA1 group (GLRA1, GLRA2, GLRA3, GLRB).
  beta-Alanine activates GLRA1 group.
  Taurine activates GLRA1 group.
  N-Arachidonyldopamine activates TRPV1/129469949 [TRPV1]/129470483 [TRPV1].
  NMB/GRP activates NMBR/GRPR/BRS3.
  KNG1 activates BDKRB1/BDKRB2.
  C3 activates C3AR1.
  Bombesin activates NMBR/GRPR/BRS3.
  NTS activates NTSR1.
  POMC/PDYN activates OPRD1 group (OPRD1, OPRK1, OPRM1, OPRL1).
  Morphine activates OPRD1 group.
  Endomorphin-1/Endomorphin-2 activates OPRD1 group.
  Prostaglandin D2 activates PTGDR.
  Prostaglandin E2 activates PTGER1 group (PTGER1, PTGER2, PTGER3, PTGER4).
  Sphingosine 1-phosphate/Sphinganine 1-phosphate activates S1PR1 group (S1PR1, S1PR2, S1PR4, S1PR5).
  Leukotriene B4 activates LTB4R2.
  SCT activates SCTR.
  VIP activates VIPR1.
  N-Oleoyldopamine activates TRPV1/129469949 [TRPV1]/129470483 [TRPV1].
  Anandamide activates TRPV1/129469949 [TRPV1]/129470483 [TRPV1].
  Porphyrin activates TSPO.
  Palmitoylethanolamide activates TRPV1/129469949 [TRPV1]/129470483 [TRPV1].
  C5 activates C5AR1.
  CCK activates CCKAR/CCKBR.
  Lipoxin A4 activates FPR1/FPR3/FPR2.
  OXT activates OXTR.
  SST activates SSTR1 group (SSTR1, SSTR2, SSTR3, SSTR4, SSTR5).
  HCRT activates HCRTR1/HCRTR2.
  Prostaglandin F2alpha activates PTGFR.
  Prostaglandin I2 activates PTGIR.
  Thromboxane A2 activates TBXA2R.
  AGT activates MAS1.
  RLN3 group (RLN3, INSL3, INSL5, 129490800 [RLN1_2]) activates RXFP1/RXFP3.
  L-Glutamate/L-Aspartate/L-Cysteate activates GRM1 group (GRM1, GRM2, GRM3, GRM4, GRM5, GRM6, GRM7, GRM8).
  129469529 [GH] group (129469529 [GH], 129469551 [GH], 129469667 [GH], 129469929 [GH], 129469930 [GH], 129469931 [GH], 129469932 [GH]) activates GHR.
  Cortisol activates NR3C1.
  Triiodothyronine/Thyroxine activates THRA/THRB.
  EDN1/EDN3 activates EDNRA.
  GAL activates GALR1.
  SPX activates GALR1.
  TAC1/TAC4 activates TACR1.
  TAC1 activates TACR2.
  TAC3 activates TACR3.
  Adenosine activates ADORA1/ADORA2A/ADORA2B.
  ATP/UTP/ADP activates P2RY2 group (P2RY2, P2RY1, P2RY4, LPAR6, LPAR4, GPR35, P2RY11, P2RY13, 129475160 [P2RY10], 129475344 [P2RY10], 129475918 [P2RY8]).
  Leukotriene C4/Leukotriene D4/Leukotriene E4 activates CYSLTR1/CYSLTR2.
  4-Aminobutanoate activates GABBR1/GABBR2/GPR156.
  LEP activates LEPR.
  PRL activates PRLR.
  Progesterone activates PGRMC1/PGRMC2.
  Progesterone activates PAQR9.
  Progesterone activates PGRMC1/PGRMC2.

## Genes
  129485106: trypsin [K01312; EC 3.4.21.4]
  129485107: trypsin [K01312; EC 3.4.21.4]
  129485108: trypsin [K01312; EC 3.4.21.4]
  129485111: trypsin [K01312; EC 3.4.21.4]
  129485112: trypsin [K01312; EC 3.4.21.4]
  F2 (129484157): coagulation factor II (thrombin) [K01313; EC 3.4.21.5]
  PLG (129476213): plasminogen [K01315; EC 3.4.21.7]
  CTSG (129489282): cathepsin G [K01319; EC 3.4.21.20]
  KNG1 (134732976): kininogen [K03898]
  F2R (129493291): coagulation factor II (thrombin) receptor [K03914]
  BDKRB1 (129487472): bradykinin receptor B1 [K03915]
  BDKRB2 (129487473): bradykinin receptor B2 [K03916]
  C3 (129461217): (RefSeq) complement C3 [K03990]
  C5 (129478938): complement component 5 [K03994]
  C3AR1 (129483414): C3a anaphylatoxin chemotactic receptor [K04009]
  C5AR1 (129461194): C5a anaphylatoxin chemotactic receptor 1 [K04010]
  CHRM1 (129490282): muscarinic acetylcholine receptor M1 [K04129]
  CHRM2 (129485049): muscarinic acetylcholine receptor M2 [K04130]
  CHRM3 (129458012): muscarinic acetylcholine receptor M3 [K04131]
  CHRM4 (129484172): muscarinic acetylcholine receptor M4 [K04132]
  CHRM5 (129482574): muscarinic acetylcholine receptor M5 [K04133]
  ADRA1A (129491433): adrenergic receptor alpha-1A [K04135]
  ADRA1B (129486077): adrenergic receptor alpha-1B [K04136]
  ADRA1D (129474486): adrenergic receptor alpha-1D [K04137]
  ADRA2A (129466155): adrenergic receptor alpha-2A [K04138]
  ADRA2B (129462158): adrenergic receptor alpha-2B [K04139]
  ADRA2C (129464466): adrenergic receptor alpha-2C [K04140]
  ADRB1 (129465904): adrenergic receptor beta-1 [K04141]
  ADRB2 (129486184): adrenergic receptor beta-2 [K04142]
  ADRB3 (129491515): adrenergic receptor beta-3 [K04143]
  DRD1 (129485992): dopamine receptor D1 [K04144]
  DRD2 (129479668): dopamine receptor D2 [K04145]
  DRD3 (129471262): dopamine receptor D3 [K04146]
  DRD4 (129471474): dopamine receptor D4 [K04147]
  HRH1 (129471408): histamine receptor H1 [K04149]
  HRH2 (129485986): histamine receptor H2 [K04150]
  HRH3 (129474564): histamine receptor H3 [K04151]
  HTR1A (129467729): 5-hydroxytryptamine receptor 1 [K04153]
  HTR1E (129470349): 5-hydroxytryptamine receptor 1 [K04153]
  HTR1F (129471291): 5-hydroxytryptamine receptor 1 [K04153]
  HTR1D (129472439): 5-hydroxytryptamine receptor 1 [K04153]
  HTR1B (129480443): 5-hydroxytryptamine receptor 1 [K04153]
  HTR2A (129463836): 5-hydroxytryptamine receptor 2 [K04157]
  HTR2C (129475854): 5-hydroxytryptamine receptor 2 [K04157]
  HTR2B (129488564): 5-hydroxytryptamine receptor 2 [K04157]
  HTR4 (129486192): 5-hydroxytryptamine receptor 4 [K04160]
  129472602: 5-hydroxytryptamine receptor 5 [K04161]
  HTR5A (129476901): 5-hydroxytryptamine receptor 5 [K04161]
  HTR6 (129472444): 5-hydroxytryptamine receptor 6 [K04162]
  HTR7 (129480455): 5-hydroxytryptamine receptor 7 [K04163]
  AGTR1 (129466137): (RefSeq) type-1 angiotensin II receptor isoform X1 [K04166]
  AGTR2 (129476290): angiotensin II receptor type 2 [K04167]
  NMBR (129474448): neuromedin B receptor [K04168]
  GRPR (129475866): gastrin-releasing peptide receptor [K04169]
  BRS3 (129476417): bombesin receptor subtype-3 [K04170]
  FPR1 (129460718): formyl peptide receptor 1 [K04172]
  FPR3 (129460717): formyl peptide receptor-like [K04173]
  FPR2 (129460719): formyl peptide receptor-like [K04173]
  APLNR (129490120): apelin receptor [K04174]
  CCKAR (129464992): cholecystokinin A receptor [K04194]
  CCKBR (129484491): cholecystokinin B receptor [K04195]
  EDNRA (129481116): endothelin receptor type A [K04197]
  MC2R (129489739): melanocortin 2 receptor [K04200]
  MC3R (129474685): melanocortin 3 receptor [K04201]
  MC4R (129489500): melanocortin 4 receptor [K04202]
  NPY1R (129481195): neuropeptide Y receptor type 1 [K04204]
  129480221: neuropeptide Y receptor type 4 [K04206]
  129480285: neuropeptide Y receptor type 4 [K04206]
  NPY5R (129481194): neuropeptide Y receptor type 5 [K04207]
  GPR83 (129484778): G protein-coupled receptor 83 [K04210]
  NTSR1 (129474272): neurotensin receptor 1 [K04211]
  OPRD1 (129472021): delta-type opioid receptor [K04213]
  OPRK1 (129486467): kappa-type opioid receptor [K04214]
  OPRM1 (129475581): mu-type opioid receptor [K04215]
  OPRL1 (129474794): nociceptin receptor [K04216]
  SSTR1 (129489189): somatostatin receptor 1 [K04217]
  SSTR2 (129463196): somatostatin receptor 2 [K04218]
  SSTR3 (129467713): somatostatin receptor 3 [K04219]
  SSTR4 (129474343): somatostatin receptor 4 [K04220]
  SSTR5 (129462335): somatostatin receptor 5 [K04221]
  TACR1 (129462129): tachykinin receptor 1 [K04222]
  TACR2 (129480587): tachykinin receptor 2 [K04223]
  TACR3 (129492041): tachykinin receptor 3 [K04224]
  AVPR1A (129466336): arginine vasopressin receptor 1A [K04226]
  AVPR1B (129458662): arginine vasopressin receptor 1B [K04227]
  AVPR2 (129475623): arginine vasopressin receptor 2 [K04228]
  OXTR (129471048): oxytocin receptor [K04229]
  GALR1 (129491554): galanin receptor 1 [K04230]
  F2RL1 (129493273): coagulation factor II (thrombin) receptor-like 1 [K04234]
  F2RL2 (129493184): coagulation factor II (thrombin) receptor-like 2 [K04235]
  F2RL3 (129460797): coagulation factor II (thrombin) receptor-like 3 [K04236]
  HCRTR1 (129468930): hypocretin (orexin) receptor 1 [K04238]
  HCRTR2 (129473492): hypocretin (orexin) receptor 2 [K04239]
  NPFFR1 (129480608): neuropeptide FF receptor 1 [K04240]
  UTS2R (129461957): urotensin 2 receptor [K04241]
  FSHR (129462699): follicle stimulating hormone receptor [K04247]
  LHCGR (129462115): lutropin-choriogonadotropic hormone receptor [K04248]
  TSHR (129487594): thyrotropin receptor [K04249]
  PTGER1 (129459173): prostaglandin E receptor 1 [K04258]
  PTGER2 (129487894): prostaglandin E receptor 2 [K04259]
  PTGER3 (134733644): prostaglandin E receptor 3 [K04260]
  PTGER4 (129464696): prostaglandin E receptor 4 [K04261]
  PTGFR (134733672): prostaglandin F receptor [K04262]
  PTGIR (129459506): prostacyclin receptor [K04263]
  TBXA2R (129465216): thromboxane A2 receptor [K04264]
  ADORA1 (129458368): adenosine receptor A1 [K04265]
  ADORA2A (129467680): adenosine receptor A2a [K04266]
  ADORA2B (129470741): adenosine receptor A2b [K04267]
  P2RY2 (129483921): P2Y purinoceptor 2 [K04269]
  P2RY1 (129466167): P2Y purinoceptor 1 [K04270]
  P2RY4 (129475020): P2Y purinoceptor 4 [K04271]
  LPAR6 (129464061): lysophosphatidic acid receptor 6 [K04273]
  129475160: P2Y purinoceptor 10 [K04274]
  129475344: P2Y purinoceptor 10 [K04274]
  LPAR4 (129475159): lysophosphatidic acid receptor 4 [K04275]
  GPR35 (129488665): C-X-C chemokine receptor type 8 [K04276]
  CNR1 (129470500): cannabinoid receptor 1 [K04277]
  CNR2 (129472303): cannabinoid receptor 2 [K04278]
  PTAFR (129472024): platelet-activating factor receptor [K04279]
  GNRHR (129492305): gonadotropin-releasing hormone receptor [K04280]
  134734209: gonadotropin-releasing hormone receptor [K04280]
  TRHR (129486723): thyrotropin-releasing hormone receptor [K04282]
  GHSR (134733313): growth hormone secretagogue receptor [K04284]
  MTNR1A (129480362): melatonin receptor type 1A [K04285]
  MTNR1B (129483989): melatonin receptor type 1B [K04286]
  GPR50 (129476161): G protein-coupled receptor 50 [K04287]
  S1PR1 (134733747): sphingosine 1-phosphate receptor 1 [K04288]
  LPAR1 (129479034): lysophosphatidic acid receptor 1 [K04289]
  LPAR2 (129459407): lysophosphatidic acid receptor 2 [K04291]
  S1PR2 (129460416): sphingosine 1-phosphate receptor 2 [K04292]
  S1PR4 (129465786): sphingosine 1-phosphate receptor 4 [K04293]
  LPAR3 (134733695): lysophosphatidic acid receptor 3 [K04294]
  S1PR5 (129460550): sphingosine 1-phosphate receptor 5 [K04295]
  LTB4R2 (129489298): leukotriene B4 receptor 2 [K04297]
  MAS1 (129476173): proto-oncogene Mas [K04303]
  RXFP1 (129481180): relaxin family peptide receptor 1 [K04306]
  PRLHR (129465502): prolactin releasing hormone receptor [K04314]
  MCHR1 (129467888): melanin-concentrating hormone receptor 1 [K04320]
  CYSLTR1 (129476489): cysteinyl leukotriene receptor 1 [K04322]
  CYSLTR2 (129463647): cysteinyl leukotriene receptor 2 [K04323]
  PTGDR (129487893): prostaglandin D2 receptor [K04332]
  CALCR (129478383): calcitonin receptor [K04576]
  CALCRL (129488155): calcitonin receptor-like [K04577]
  CRHR1 (129470177): corticotropin releasing hormone receptor 1 [K04578]
  CRHR2 (129490075): corticotropin releasing hormone receptor 2 [K04579]
  GIPR (129466250): gastric inhibitory polypeptide receptor [K04580]
  GLP1R (129473078): glucagon-like peptide 1 receptor [K04581]
  GLP2R (129469990): glucagon-like peptide 2 receptor [K04582]
  GCGR (129462443): glucagon receptor [K04583]
  GHRHR (129490580): growth hormone releasing hormone receptor [K04584]
  PTH1R (129482960): parathyroid hormone receptor 1 [K04585]
  PTH2R (129488348): parathyroid hormone receptor 2 [K04586]
  ADCYAP1R1 (129490070): pituitary adenylate cyclase-activating polypeptide type I receptor [K04587]
  SCTR (129472481): secretin receptor [K04588]
  VIPR1 (129483780): vasoactive intestinal peptide receptor 1 [K04589]
  GRM1 (129474825): metabotropic glutamate receptor 1 [K04603]
  GRM5 (129484718): metabotropic glutamate receptor 5 [K04604]
  GRM2 (129480937): metabotropic glutamate receptor 2 [K04605]
  GRM3 (129479540): metabotropic glutamate receptor 3 [K04606]
  GRM4 (129473226): metabotropic glutamate receptor 4 [K04607]
  GRM6 (129485922): metabotropic glutamate receptor 6 [K04608]
  GRM7 (129471615): metabotropic glutamate receptor 7 [K04609]
  GRM8 (129484961): metabotropic glutamate receptor 8 [K04610]
  GABBR1 (129472905): gamma-aminobutyric acid type B receptor [K04615]
  GABBR2 (129479119): gamma-aminobutyric acid type B receptor [K04615]
  GPR156 (129471377): gamma-aminobutyric acid type B receptor-like [K04617]
  CHRNA1 (129487216): nicotinic acetylcholine receptor alpha-1 [K04803]
  CHRNA2 (129491439): nicotinic acetylcholine receptor alpha-2 [K04804]
  CHRNA3 (129482184): nicotinic acetylcholine receptor alpha-3 [K04805]
  CHRNA4 (129474266): nicotinic acetylcholine receptor alpha-4 [K04806]
  CHRNA5 (129482186): nicotinic acetylcholine receptor alpha-5 [K04807]
  CHRNA6 (129491557): nicotinic acetylcholine receptor alpha-6 [K04808]
  CHRNA7 (129482543): nicotinic acetylcholine receptor alpha-7 [K04809]
  CHRNA9 (129464934): nicotinic acetylcholine receptor alpha-9 [K04810]
  CHRNA10 (129484568): nicotinic acetylcholine receptor alpha-10 [K04811]
  CHRNB1 (129470110): nicotinic acetylcholine receptor beta-1 [K04812]
  CHRNB2 (134733911): nicotinic acetylcholine receptor beta-2 [K04813]
  CHRNB3 (129491677): nicotinic acetylcholine receptor beta-3 [K04814]
  CHRNB4 (129482185): nicotinic acetylcholine receptor beta-4 [K04815]
  CHRND (129488591): nicotinic acetylcholine receptor delta [K04816]
  CHRNE (129470271): nicotinic acetylcholine receptor epsilon [K04817]
  CHRNG (129488590): nicotinic acetylcholine receptor gamma [K04818]
  NMUR1 (129488567): neuromedin U receptor 1 [K05052]
  NMUR2 (129485695): neuromedin U receptor 2 [K05053]
  MCHR2 (129471295): melanin-concentrating hormone receptor 2 [K05054]
  LEPR (129458168): leptin receptor [K05062]
  GHR (129464514): growth hormone receptor [K05080]
  PRLR (129464596): prolactin receptor [K05081]
  GABRA2 (129464464): gamma-aminobutyric acid receptor subunit alpha [K05175]
  GABRA4 (129464837): gamma-aminobutyric acid receptor subunit alpha [K05175]
  GABRA3 (129475889): gamma-aminobutyric acid receptor subunit alpha [K05175]
  GABRA5 (129482519): gamma-aminobutyric acid receptor subunit alpha [K05175]
  GABRA1 (129486064): gamma-aminobutyric acid receptor subunit alpha [K05175]
  GABRA6 (129486066): gamma-aminobutyric acid receptor subunit alpha [K05175]
  GABRB1 (129464838): gamma-aminobutyric acid receptor subunit beta [K05181]
  GABRB3 (129482518): gamma-aminobutyric acid receptor subunit beta [K05181]
  GABRB2 (129486067): gamma-aminobutyric acid receptor subunit beta [K05181]
  GABRD (129472282): gamma-aminobutyric acid receptor subunit delta [K05184]
  GABRE (129475605): gamma-aminobutyric acid receptor subunit epsilon [K05185]
  GABRG1 (129464740): gamma-aminobutyric acid receptor subunit gamma [K05186]
  GABRG3 (129482520): gamma-aminobutyric acid receptor subunit gamma [K05186]
  GABRG2 (129486062): gamma-aminobutyric acid receptor subunit gamma [K05186]
  GABRP (129486022): gamma-aminobutyric acid receptor subunit pi [K05189]
  GABRR1 (129470642): gamma-aminobutyric acid receptor subunit rho [K05190]
  GABRR2 (129470653): gamma-aminobutyric acid receptor subunit rho [K05190]
  GABRR3 (129471256): gamma-aminobutyric acid receptor subunit rho [K05190]
  GABRQ (129475648): gamma-aminobutyric acid receptor subunit theta [K05192]
  GLRA1 (129486132): (RefSeq) glycine receptor subunit alpha-1 isoform X1 [K05193]
  GLRA2 (129475500): glycine receptor alpha-2 [K05194]
  GLRA3 (129481263): glycine receptor alpha-3 [K05195]
  GLRB (129481174): (RefSeq) glycine receptor subunit beta isoform X1 [K05196]
  GRIA1 (129486127): glutamate receptor 1 [K05197]
  GRIA2 (129481173): glutamate receptor 2 [K05198]
  GRIA3 (129476451): glutamate receptor 3 [K05199]
  GRIA4 (129479587): glutamate receptor 4 [K05200]
  GRIK1 (129482890): glutamate receptor, ionotropic kainate 1 [K05201]
  GRIK2 (129471363): glutamate receptor, ionotropic kainate 2 [K05202]
  GRIK3 (129468821): glutamate receptor, ionotropic kainate 3 [K05203]
  GRIK4 (129479780): glutamate receptor, ionotropic kainate 4 [K05204]
  GRIK5 (129466575): glutamate receptor, ionotropic kainate 5 [K05205]
  GRID1 (129480931): glutamate receptor delta-1 subunit [K05206]
  GRID2 (129492118): glutamate receptor delta-2 subunit [K05207]
  GRIN1 (129478636): glutamate receptor ionotropic, NMDA 1 [K05208]
  GRIN2A (129462600): glutamate receptor ionotropic, NMDA 2A [K05209]
  GRIN2B (129483325): glutamate receptor ionotropic, NMDA 2B [K05210]
  GRIN2C (129463094): glutamate receptor ionotropic, NMDA 2C [K05211]
  GRIN2D (129459268): glutamate receptor ionotropic, NMDA 2D [K05212]
  GRIN3A (129479087): glutamate receptor ionotropic, NMDA 3A [K05213]
  GRIN3B (129465266): glutamate receptor ionotropic, NMDA 3B [K05214]
  P2RX2 (129460368): P2X purinoceptor 2 [K05216]
  P2RX3 (129490131): P2X purinoceptor 3 [K05217]
  P2RX4 (129460133): P2X purinoceptor 4 [K05218]
  P2RX5 (129469503): P2X purinoceptor 5 [K05219]
  P2RX7 (129460129): P2X purinoceptor 7 [K05220]
  P2RX6 (129467678): P2X purinoceptor 6 [K05221]
  129469949: transient receptor potential cation channel subfamily V member 1 [K05222]
  129470483: transient receptor potential cation channel subfamily V member 1 [K05222]
  TRPV1 (134735368): transient receptor potential cation channel subfamily V member 1 [K05222]
  NMB (129482121): neuromedin B [K05223]
  GRP (129492550): gastrin-releasing peptide [K05224]
  APLN (129476091): apelin [K05225]
  CCK (129483967): cholecystokinin [K05226]
  EDN3 (129474323): endothelin-3 [K05227]
  POMC (129468534): proopiomelanocortin [K05228]
  PMCH (129461280): pro-melanin-concentrating hormone [K05229]
  129465061: pro-melanin-concentrating hormone [K05229]
  NPY (129490142): neuropeptide Y [K05232]
  PPY (129470413): pancreatic polypeptide [K05234]
  NTS (129461126): neurotensin [K05235]
  SST (134733340): somatostatin [K05237]
  TAC1 (129478370): tachykinin 1 [K05239]
  TAC3 (129465557): tachykinin 3 [K05240]
  TAC4 (129470380): tachykinin 4 [K05241]
  AVP (129474084): arginine vasopressin [K05242]
  OXT (129474088): oxytocin-neurophysin 1 [K05243]
  GAL (129478854): galanin [K05244]
  HCRT (129469986): hypocretin (orexin) neuropeptide [K05246]
  UTS2 (129472217): urotensin 2 [K05248]
  NMU (129491015): neuromedin U [K05249]
  FSHB (129484293): follitropin subunit beta [K05250]
  TSHB (134734659): thyrotropin subunit beta [K05251]
  129474087: gonadotropin-releasing hormone [K05252]
  GNRH1 (129491427): gonadotropin-releasing hormone [K05252]
  TRH (129471012): thyrotropin-releasing hormone [K05253]
  GHRL (129471661): ghrelin [K05254]
  CRH (129485729): corticotropin-releasing hormone [K05256]
  UCN2 (129488932): urocortin 2/3 [K05257]
  UCN3 (129491572): urocortin 2/3 [K05257]
  GIP (129470571): gastric inhibitory polypeptide [K05258]
  GCG (129489424): glucagon [K05259]
  GHRH (129474569): growth hormone-releasing hormone [K05260]
  PTH (129483898): parathyroid hormone [K05261]
  ADCYAP1 (129459765): pituitary adenylate cyclase-activating polypeptide [K05262]
  SCT (129471488): secretin [K05263]
  VIP (129463486): vasoactive intestinal peptide [K05264]
  MLN (129473138): motilin [K05265]
  MLNR (129463610): motilin receptor [K05266]
  NPB (129461831): preproneuropeptide B [K05267]
  NPBWR1 (129486469): neuropeptides B/W receptor 1 [K05268]
  PRLH (129488640): prolactin-releasing peptide [K05269]
  LEP (129484030): leptin [K05424]
  129469529: growth hormone [K05438]
  129469551: growth hormone [K05438]
  129469667: growth hormone [K05438]
  129469929: growth hormone [K05438]
  129469930: growth hormone [K05438]
  129469931: growth hormone [K05438]
  129469932: growth hormone [K05438]
  PRL (129473412): prolactin [K05439]
  THRA (129470404): thyroid hormone receptor alpha [K05547]
  TSPO (129468007): translocator protein [K05770]
  NR3C1 (129486226): glucocorticoid receptor [K05771]
  DRD5 (129464362): dopamine receptor D5 [K05840]
  IAPP (129483274): islet amyloid polypeptide [K08039]
  THRB (129486181): thyroid hormone receptor beta [K08362]
  KISS1R (129466485): KISS1 receptor [K08374]
  NPFFR2 (129492265): neuropeptide FF receptor 2 [K08375]
  NPSR1 (129490047): neuropeptide S receptor [K08376]
  NPBWR2 (129474796): neuropeptides B/W receptor 2 [K08377]
  129475918: P2Y purinoceptor 8 [K08386]
  P2RY11 (129460415): P2Y purinoceptor 11 [K08387]
  P2RY13 (129467038): P2Y purinoceptor 13 [K08388]
  RXFP3 (129464969): relaxin family peptide receptor 3 [K08397]
  LHB (129459903): lutropin subunit beta [K08521]
  CGA (129470421): glycoprotein hormones alpha chain [K08522]
  AGT (129458547): angiotensinogen [K09821]
  CALCA (129484378): calcitonin [K12332]
  CALCB (129484380): calcitonin [K12332]
  ADM (129484422): adrenomedullin [K12333]
  PDYN (129474289): proenkephalin B (prodynorphin) [K15840]
  EDN1 (129473439): endothelin-1 [K16366]
  PGRMC1 (129475762): (RefSeq) membrane-associated progesterone receptor component 1 isoform X1 [K17278]
  PGRMC2 (129481054): (RefSeq) membrane-associated progesterone receptor component 2 [K17278]
  129490800: relaxin 1/2 [K21998]
  INSL3 (129460866): insulin-like 3 [K21999]
  RLN3 (129460396): relaxin 3 [K22000]
  INSL5 (129458893): insulin-like 5 [K22001]
  KISS1 (129458383): metastasis-suppressor KiSS-1 [K23140]
  UCN (129467641): urocortin [K23142]
  PTH2 (129459948): tuberoinfundibular peptide of 39 residues [K23143]
  SLURP1 (129485871): secreted Ly-6/uPAR-related protein 1 [K23681]
  SLURP2 (129486881): secreted Ly-6/uPAR-related protein 2 [K23682]
  UTS2B (134733173): urotensin-2B [K24267]
  APELA (129481208): apelin receptor early endogenous ligand [K25355]
  LYPD6 (129472450): Ly-6/uPAR domain-containing protein 6 [K25367]
  LYPD6B (129472268): Ly-6/uPAR domain-containing protein 6B [K25368]
  LYNX1 (129486880): Ly-6/neurotoxin-like protein 1 [K25369]
  GPHA2 (129466375): glycoprotein hormone alpha-2 [K25483]
  GPHB5 (129487788): glycoprotein hormone beta-5 [K25484]
  NMS (129462756): neuromedin S [K25690]
  NPS (129462520): neuropeptide S [K25691]
  NPVF (129490599): pro-FMRFamide-related neuropeptide VF [K25692]
  SPX (129483269): spexin [K25694]
  PAQR9 (129491197): membrane progestin receptor epsilon [K26170]
  OGFRL1 (129469803): opioid growth factor receptor [K27951]
  OGFR (129474267): opioid growth factor receptor [K27951]

The pathway described above: Neuroactive ligand-receptor interaction - Symphalangus syndactylus (siamang)
KEGG pathway ssyn04080
Class: Environmental Information Processing > Signaling molecules and interaction
